# Bacterial secretion system - Nocardioides dongxiaopingii
KEGG pathway noo03070
Organism: Nocardioides dongxiaopingii (Prokaryotes > Bacteria > Actinomycetota > Nocardioides)
Genes are placed on KEGG's reference pathway by orthology. The organism may not use every step.
Class: Environmental Information Processing > Membrane transport

Genes
* secD (FE634_12195): protein translocase subunit SecD [K03072]
* secF (FE634_12190): protein translocase subunit SecF [K03074]
* secE (FE634_16960): preprotein translocase subunit SecE [K03073]
* secG (FE634_09800): preprotein translocase subunit SecG [K03075]
* secY (FE634_17135): preprotein translocase subunit SecY [K03076]
* yajC (FE634_12200): preprotein translocase subunit YajC [K03210]
* yidC (FE634_21240): membrane protein insertase YidC [K03217]
* yidC (FE634_22140): membrane protein insertase YidC [K03217]
* secA (FE634_07390): preprotein translocase subunit SecA [K03070; EC 7.4.2.8]
* ftsY (FE634_14805): signal recognition particle-docking protein FtsY [K03110]
* FE634_14730: signal recognition particle protein [K03106; EC 3.6.5.4]
* tatA (FE634_10445): twin-arginine translocase TatA/TatE family subunit [K03116]
* FE634_07410: Sec-independent protein translocase subunit TatB [K03117]
* tatC (FE634_10450): twin-arginine translocase subunit TatC [K03118]
